EMBL GEMs Galbibacter marinus ck I2 15: Glycolysis / Gluconeogenesis
Organism: Galbibacter marinus ck I2 15
20 reactions and 26 genes.
The model file names no subsystems; reactions are grouped by the subsystem or pathway that their identifiers have in BiGG, VMH, KEGG or MetaCyc, so a group may be only a fragment of its pathway.

reaction | equation | compartment | EC | gene rule | PMID
ENO: Enolase | D-Glycerate 2-phosphate <=> H2O + Phosphoenolpyruvate | cytosol | 4.2.1.11 | WP_008992249.1 | -
PYK: Pyruvate kinase | ADP + H+ + Phosphoenolpyruvate => ATP + Pyruvate | cytosol | 2.7.1.40 | WP_008989959.1 or WP_008989962.1 | -
LDH_L: L-lactate dehydrogenase | L-Lactate + NAD+ <=> H+ + NADH + Pyruvate | cytosol | 1.1.1.27 | - | -
G6PI3: Glucose 6 phosphate isomerase | Beta D glucose 6 phosphate <=> D-Fructose 6-phosphate | cytosol | 5.3.1.9 | - | -
PFK: Phosphofructokinase | ATP + D-Fructose 6-phosphate => ADP + D-Fructose 1,6-bisphosphate + H+ | cytosol | 2.7.1.11 | WP_008991338.1 or WP_008991873.1 | -
FBA: Fructose-bisphosphate aldolase | D-Fructose 1,6-bisphosphate <=> Dihydroxyacetone phosphate + Glyceraldehyde 3-phosphate | cytosol | 4.1.2.13 | WP_008991263.1 or WP_008991340.1 or WP_008991493.1 | -
TPI: Triose-phosphate isomerase | Dihydroxyacetone phosphate <=> Glyceraldehyde 3-phosphate | cytosol | 5.3.1.1 | WP_008990092.1 or WP_008991764.1 | -
GAPD: Glyceraldehyde-3-phosphate dehydrogenase | Glyceraldehyde 3-phosphate + NAD+ + Phosphate <=> 3-Phospho-D-glyceroyl phosphate + H+ + NADH | cytosol | 1.2.1.59 | WP_008990870.1 or WP_008991341.1 or WP_008991461.1 or WP_008991872.1 | -
GAPDi_nadp: Glyceraldehyde-3-phosphate dehydrogenase (NAD(P)+) (phosphorylating) | 3-Phospho-D-glyceroyl phosphate + H+ + NADPH => Glyceraldehyde 3-phosphate + NADP+ + Phosphate | cytosol | 1.2.1.59 | WP_008990870.1 | -
PGK: Phosphoglycerate kinase | 3-Phospho-D-glycerate + ATP <=> 3-Phospho-D-glyceroyl phosphate + ADP | cytosol | 2.7.2.3 | WP_008990092.1 | -
FBP: Fructose-bisphosphatase | D-Fructose 1,6-bisphosphate + H2O => D-Fructose 6-phosphate + Phosphate | cytosol | 3.1.3.11 | WP_008991599.1 | -
PGI: Glucose-6-phosphate isomerase | D-Glucose 6-phosphate <=> D-Fructose 6-phosphate | cytosol | 5.3.1.9 | WP_008991910.1 | -
GCCc: Glycine-cleavage complex | NAD+ + Dihydrolipolprotein => H+ + NADH + Lipoylprotein | cytosol | 1.8.1.4 | WP_008991978.1 or WP_008992793.1 | -
PEPCK_re: PEPCK re | GTP + Oxaloacetate => CO2 + GDP + Phosphoenolpyruvate | cytosol | 4.1.1.32 | WP_008991616.1 | -
PGM: Phosphoglycerate mutase | D-Glycerate 2-phosphate <=> 3-Phospho-D-glycerate | cytosol | 5.4.2.12 | WP_008990770.1 or WP_008991822.1 or WP_008992747.1 | -
G6PP: Glucose-6-phosphate phosphatase | D-Glucose 6-phosphate + H2O => D-Glucose + Phosphate | cytosol | 3.1.3.9 | WP_008992654.1 | -
HEX1: Hexokinase (D-glucose:ATP) | ATP + D-Glucose => ADP + D-Glucose 6-phosphate + H+ | cytosol | 2.7.1.2 | WP_008992736.1 | -
GLCP: Glycogen phosphorylase | Glycogen + Phosphate => D-Glucose 1-phosphate | cytosol | - | - | -
GLGC: Glucose-1-phosphate adenylyltransferase | ATP + D-Glucose 1-phosphate + H+ => ADPglucose + Diphosphate | cytosol | 2.7.7.27 | - | -
GLCS1: Glycogen synthase (ADPGlc) | ADPglucose => ADP + Glycogen + H+ | cytosol | 2.4.1.21 | WP_008991302.1 or WP_008991857.1 | -

Genes: WP_008992249.1, WP_008991263.1, WP_008991340.1, WP_008991493.1, WP_008991599.1, WP_008992654.1, WP_008990870.1, WP_008991341.1, WP_008991461.1, WP_008991872.1, WP_008991978.1, WP_008992793.1, WP_008991302.1, WP_008991857.1, WP_008992736.1, WP_008991616.1, WP_008991338.1, WP_008991873.1, WP_008991910.1, WP_008990092.1, WP_008990770.1, WP_008991822.1, WP_008992747.1, WP_008989959.1, WP_008989962.1, WP_008991764.1